PpGpp biosynthesis in Actinomyces respiraculi

Class: Purine metabolism. Proteins placed by automatic annotation (unreviewed entries).

Sub-pathway: ppGpp from GTP
Step 1 of 2: GTP diphosphokinase (EC 2.7.6.5). Genes: ID810_05890 (A0A7T0PY96)
  GTP + ATP = guanosine 3'-diphosphate 5'-triphosphate + AMP [RHEA:22088]
